Pyridoxal 5'-phosphate salvage in Sedimentitalea nanhaiensis

Class: Cofactor metabolism. Proteins placed by automatic annotation (unreviewed entries).

Sub-pathway: pyridoxal 5'-phosphate from pyridoxine 5'-phosphate
Step 1 of 1: pyridoxal 5'-phosphate synthase (EC 1.4.3.5). Genes: pdxH (SAMN05216236_10929, A0A1I7B9H6)
  pyridoxine 5'-phosphate + O2 = pyridoxal 5'-phosphate + H2O2 [RHEA:15149]
  pyridoxamine 5'-phosphate + O2 + H2O = pyridoxal 5'-phosphate + H2O2 + NH4(+) [RHEA:15817]
